Organism: Petunia axillaris
Source: MapMan bin assignment (PLAZA 5.0)

Genes assigned to this bin (8):
Peaxi162Scf00042g00273, Peaxi162Scf00328g00105, Peaxi162Scf00362g00091, Peaxi162Scf00635g00033, Peaxi162Scf00635g00039, Peaxi162Scf00635g00047, Peaxi162Scf00635g00051, Peaxi162Scf00635g00057

MapMan bin: External stimuli response > temperature > cold response > cold-responsive mRNA chaperone (CSD)
Identifier: 26.4.3.2
Parent bin: External stimuli response > temperature > cold response
